Mycobactin biosynthesis in Crossiella cryophila

Class: Siderophore biosynthesis. Proteins placed by automatic annotation (unreviewed entries).

Other members. Genes: HNR67_007444 (A0A7W7CHK9), HNR67_006152 (A0A7W7FYG7)
